One subsystem of AGORA2 Bacteroides fragilis str 3397 T10, a genome-scale metabolic model of Bacteroides fragilis str 3397 T10, version 2.01: 13 reactions and 12 genes.

1. Erythrose 4-phosphate dehydrogenase, EC 1.2.1.72
   D-Erythrose 4-phosphate + H2O + NAD+ ⇌ 4-Phospho-D-erythronate + 2 H+ + NADH  (cytosol)
   Genes: Bacteroides_fragilis_str_3397_T10.RAST.CDS.4770
   MetaNetX MNXR1822

2. Erythronate 4-phosphate (4per) dehydrogenase, EC 1.1.1.290
   4-Phospho-D-erythronate + NAD+ ⇌ H+ + NADH + 2-Oxo-3-hydroxy-4-phosphobutanoate  (cytosol)
   Genes: Bacteroides_fragilis_str_3397_T10.RAST.CDS.4023
   MetaNetX MNXR4160

3. O-Phospho-4-hydroxy-L-threonine:2-oxoglutarate aminotransferase, EC 2.6.1.52
   L-glutamate + 2-Oxo-3-hydroxy-4-phosphobutanoate ⇌ 2-Oxoglutarate + O-Phospho-4-hydroxy-L-threonine  (cytosol)
   Genes: Bacteroides_fragilis_str_3397_T10.RAST.CDS.5695
   MetaNetX MNXR32039

4. 4-Hydroxy-L-threonine synthase, EC 4.2.3.1
   H2O + O-Phospho-4-hydroxy-L-threonine → 4-Hydroxy-L-threonine + phosphate  (cytosol)
   Genes: Bacteroides_fragilis_str_3397_T10.RAST.CDS.4452 or Bacteroides_fragilis_str_3397_T10.RAST.CDS.1656
   MetaNetX MNXR239

5. NAD-dependent threonine 4-phosphate dehydrogenase, EC 1.1.1.262
   NAD+ + O-Phospho-4-hydroxy-L-threonine ⇌ 2-Amino-3-oxo-4-phosphonooxybutyrate + H+ + NADH  (cytosol)
   Genes: Bacteroides_fragilis_str_3397_T10.RAST.CDS.4877 or Bacteroides_fragilis_str_3397_T10.RAST.CDS.2246
   MetaNetX MNXR85368

6. pyridoxine 5-phosphate synthase, EC 2.6.99.2
   3-Amino-2-oxopropyl phosphate + 1-deoxy-D-xylulose 5-phosphate → 2 H2O + H+ + Pyridoxine 5-phosphate + phosphate  (cytosol)
   Genes: Bacteroides_fragilis_str_3397_T10.RAST.CDS.357 or Bacteroides_fragilis_str_3397_T10.RAST.CDS.7452
   MetaNetX MNXR8716

7. Pyridoxine 5-Phosphate Oxidase, EC 1.4.3.5
   O2 + Pyridoxine 5-phosphate → Hydrogen peroxide + Pyridoxal 5-phosphate  (cytosol)
   Genes: Bacteroides_fragilis_str_3397_T10.RAST.CDS.5213 or Bacteroides_fragilis_str_3397_T10.RAST.CDS.3019
   MetaNetX MNXR4138

8. pyridoxine 5-phosphate oxidase (anaerboic, EC 1.4.3.5
   NAD+ + Pyridoxine 5-phosphate → H+ + NADH + Pyridoxal 5-phosphate  (cytosol)

9. Pyridoxine biosynthesis glutamine amidotransferase, EC 2.4.2.-
   Glyceraldehyde 3-phosphate + L-glutamine + D-ribulose 5-phosphate(2-) → L-glutamate + 3 H2O + H+ + phosphate + Pyridoxal 5-phosphate  (cytosol)
   MetaNetX MNXR79873

10. Pyridoxamine Kinase, EC 2.7.1.35
   ATP + Pyridoxamine → ADP + H+ + Pyridoxamine 5-phosphate  (cytosol)
   Genes: Bacteroides_fragilis_str_3397_T10.RAST.CDS.7085
   Rhea 25107; KEGG R02493; MetaNetX MNXR103357

11. Pyridoxamine 5-Phosphate Oxidase, EC 1.4.3.5
   H2O + O2 + Pyridoxamine 5-phosphate → Hydrogen peroxide + Ammonium + Pyridoxal 5-phosphate  (cytosol)
   Genes: Bacteroides_fragilis_str_3397_T10.RAST.CDS.5213 or Bacteroides_fragilis_str_3397_T10.RAST.CDS.3019
   MetaNetX MNXR84084

12. Pyridoxal Kinase, EC 2.7.1.35
   ATP + Pyridoxal → ADP + H+ + Pyridoxal 5-phosphate  (cytosol)
   Genes: Bacteroides_fragilis_str_3397_T10.RAST.CDS.7085
   Rhea 10227; KEGG R00174; MetaNetX MNXR103361

13. Pyridoxine Kinase, EC 2.7.1.35
   ATP + Pyridoxine → ADP + H+ + Pyridoxine 5-phosphate  (cytosol)
   Genes: Bacteroides_fragilis_str_3397_T10.RAST.CDS.7085
   Rhea 25111; KEGG R01909; MetaNetX MNXR103362

Subsystem: Vitamin B6 metabolism